One subsystem of Haecon_GEMv04 (haecon-GEM), a genome-scale metabolic model of Haemonchus contortus: 38 reactions and 4 genes.

- keratan sulfate I biosynthesis, precursor 1 + UDP-N-acetylglucosamine -> H+ + keratan sulfate I biosynthesis, precursor 2 + UDP in the Golgi apparatus. MAR07336, encoded by V3C99_006128 or V3C99_010049.
- keratan sulfate I biosynthesis, precursor 2 + UDP-galactose -> H+ + keratan sulfate I biosynthesis, precursor 3 + UDP in the Golgi apparatus. MAR07337, encoded by V3C99_016014 or V3C99_016015.
- keratan sulfate I biosynthesis, precursor 3 + UDP-N-acetylglucosamine -> H+ + keratan sulfate I biosynthesis, precursor 4 + UDP in the Golgi apparatus. MAR07338, encoded by V3C99_006128 or V3C99_010049.
- keratan sulfate I biosynthesis, precursor 5 + UDP-galactose -> H+ + keratan sulfate I biosynthesis, precursor 6 + UDP in the Golgi apparatus. MAR07340, encoded by V3C99_016014 or V3C99_016015.
- keratan sulfate I biosynthesis, precursor 6 + UDP-N-acetylglucosamine -> H+ + keratan sulfate I biosynthesis, precursor 7 + UDP in the Golgi apparatus. MAR07341, encoded by V3C99_006128 or V3C99_010049.
- keratan sulfate I biosynthesis, precursor 8 + UDP-galactose -> H+ + keratan sulfate I biosynthesis, precursor 9 + UDP in the Golgi apparatus. MAR07343, encoded by V3C99_016014 or V3C99_016015.
- keratan sulfate I biosynthesis, precursor 9 + UDP-N-acetylglucosamine -> H+ + keratan sulfate I biosynthesis, precursor 10 + UDP in the Golgi apparatus. MAR07344, encoded by V3C99_006128 or V3C99_010049.
- keratan sulfate I biosynthesis, precursor 11 + UDP-galactose -> H+ + keratan sulfate I biosynthesis, precursor 12 + UDP in the Golgi apparatus. MAR07346, encoded by V3C99_016014 or V3C99_016015.
- keratan sulfate I biosynthesis, precursor 12 + UDP-N-acetylglucosamine -> H+ + keratan sulfate I biosynthesis, precursor 13 + UDP in the Golgi apparatus. MAR07347, encoded by V3C99_006128 or V3C99_010049.
- keratan sulfate I biosynthesis, precursor 14 + UDP-galactose -> H+ + keratan sulfate I biosynthesis, precursor 15 + UDP in the Golgi apparatus. MAR07349, encoded by V3C99_016014 or V3C99_016015.
- keratan sulfate I biosynthesis, precursor 15 + UDP-N-acetylglucosamine -> H+ + keratan sulfate I biosynthesis, precursor 16 + UDP in the Golgi apparatus. MAR07350, encoded by V3C99_006128 or V3C99_010049.
- keratan sulfate I biosynthesis, precursor 17 + UDP-galactose -> H+ + keratan sulfate I biosynthesis, precursor 18 + UDP in the Golgi apparatus. MAR07352, encoded by V3C99_016014 or V3C99_016015.
- keratan sulfate I biosynthesis, precursor 18 + UDP-N-acetylglucosamine -> H+ + keratan sulfate I biosynthesis, precursor 19 + UDP in the Golgi apparatus. MAR07353, encoded by V3C99_006128 or V3C99_010049.
- keratan sulfate I biosynthesis, precursor 20 + UDP-galactose -> H+ + keratan sulfate I biosynthesis, precursor 21 + UDP in the Golgi apparatus. MAR07355, encoded by V3C99_016014 or V3C99_016015.
- keratan sulfate I biosynthesis, precursor 21 + UDP-N-acetylglucosamine -> H+ + keratan sulfate I biosynthesis, precursor 22 + UDP in the Golgi apparatus. MAR07356, encoded by V3C99_006128 or V3C99_010049.
- keratan sulfate I biosynthesis, precursor 23 + UDP-galactose -> H+ + keratan sulfate I biosynthesis, precursor 24 + UDP in the Golgi apparatus. MAR07358, encoded by V3C99_016014 or V3C99_016015.
- keratan sulfate I biosynthesis, precursor 24 + UDP-N-acetylglucosamine -> H+ + keratan sulfate I biosynthesis, precursor 25 + UDP in the Golgi apparatus. MAR07359, encoded by V3C99_006128 or V3C99_010049.
- keratan sulfate I biosynthesis, precursor 26 + UDP-galactose -> H+ + keratan sulfate I biosynthesis, precursor 27 + UDP in the Golgi apparatus. MAR07361, encoded by V3C99_016014 or V3C99_016015.
- keratan sulfate I biosynthesis, precursor 27 + UDP-N-acetylglucosamine -> H+ + keratan sulfate I biosynthesis, precursor 28 + UDP in the Golgi apparatus. MAR07362, encoded by V3C99_006128 or V3C99_010049.
- keratan sulfate I biosynthesis, precursor 29 + UDP-galactose -> H+ + keratan sulfate I biosynthesis, precursor 30 + UDP in the Golgi apparatus. MAR07364, encoded by V3C99_016014 or V3C99_016015.
- keratan sulfate I biosynthesis, precursor 30 + UDP-N-acetylglucosamine -> H+ + keratan sulfate I biosynthesis, precursor 31 + UDP in the Golgi apparatus. MAR07365, encoded by V3C99_006128 or V3C99_010049.
- keratan sulfate I biosynthesis, precursor 32 + UDP-galactose -> H+ + keratan sulfate I biosynthesis, precursor 33 + UDP in the Golgi apparatus. MAR07367, encoded by V3C99_016014 or V3C99_016015.
- keratan sulfate I biosynthesis, precursor 33 + UDP-N-acetylglucosamine -> H+ + keratan sulfate I biosynthesis, precursor 34 + UDP in the Golgi apparatus. MAR07368, encoded by V3C99_006128 or V3C99_010049.
- keratan sulfate I biosynthesis, precursor 35 + UDP-galactose -> H+ + keratan sulfate I biosynthesis, precursor 36 + UDP in the Golgi apparatus. MAR07370, encoded by V3C99_016014 or V3C99_016015.
- keratan sulfate II biosynthesis, precursor 1 + UDP-galactose -> H+ + keratan sulfate II biosynthesis, precursor 2 + UDP in the Golgi apparatus. MAR07443, encoded by V3C99_016014 or V3C99_016015.
- keratan sulfate II biosynthesis, precursor 2 + UDP-N-acetylglucosamine -> H+ + keratan sulfate II biosynthesis, precursor 3 + UDP in the Golgi apparatus. MAR07444, encoded by V3C99_006128 or V3C99_010049.
- keratan sulfate II biosynthesis, precursor 3 + UDP-galactose -> H+ + keratan sulfate II biosynthesis, precursor 4 + UDP in the Golgi apparatus. MAR07445, encoded by V3C99_016014 or V3C99_016015.
- keratan sulfate II biosynthesis, precursor 4 + UDP-N-acetylglucosamine -> H+ + keratan sulfate II biosynthesis, precursor 5 + UDP in the Golgi apparatus. MAR07446, encoded by V3C99_006128 or V3C99_010049.
- keratan sulfate II biosynthesis, precursor 6 + UDP-galactose -> H+ + keratan sulfate II biosynthesis, precursor 7 + UDP in the Golgi apparatus. MAR07448, encoded by V3C99_016014 or V3C99_016015.
- keratan sulfate II biosynthesis, precursor 7 + UDP-N-acetylglucosamine -> H+ + keratan sulfate II biosynthesis, precursor 8 + UDP in the Golgi apparatus. MAR07449, encoded by V3C99_006128 or V3C99_010049.
- keratan sulfate II biosynthesis, precursor 9 + UDP-galactose -> H+ + keratan sulfate II biosynthesis, precursor 10 + UDP in the Golgi apparatus. MAR07451, encoded by V3C99_016014 or V3C99_016015.
- core 4 + 2 UDP-galactose -> 2 H+ + keratan sulfate II (core 4-linked), biosynthesis, precursor 1 + 2 UDP in the Golgi apparatus. MAR07471, encoded by V3C99_016014 or V3C99_016015.
- keratan sulfate II (core 4-linked), biosynthesis, precursor 2 + UDP-N-acetylglucosamine -> H+ + keratan sulfate II (core 4-linked), biosynthesis, precursor 3 + UDP in the Golgi apparatus. MAR07473, encoded by V3C99_006128 or V3C99_010049.
- keratan sulfate II (core 4-linked), biosynthesis, precursor 3 + UDP-galactose -> H+ + keratan sulfate II (core 4-linked), biosynthesis, precursor 4 + UDP in the Golgi apparatus. MAR07474, encoded by V3C99_016014 or V3C99_016015.
- keratan sulfate II (core 4-linked), biosynthesis, precursor 4 + UDP-N-acetylglucosamine -> H+ + keratan sulfate II (core 4-linked), biosynthesis, precursor 5 + UDP in the Golgi apparatus. MAR07475, encoded by V3C99_006128 or V3C99_010049.
- keratan sulfate II (core 4-linked), biosynthesis, precursor 6 + UDP-galactose -> H+ + keratan sulfate II (core 4-linked), biosynthesis, precursor 7 + UDP in the Golgi apparatus. MAR07477, encoded by V3C99_016014 or V3C99_016015.
- keratan sulfate II (core 4-linked), biosynthesis, precursor 7 + UDP-N-acetylglucosamine -> H+ + keratan sulfate II (core 4-linked), biosynthesis, precursor 8 + UDP in the Golgi apparatus. MAR07478, encoded by V3C99_006128 or V3C99_010049.
- keratan sulfate II (core 4-linked), biosynthesis, precursor 9 + UDP-galactose -> H+ + keratan sulfate II (core 4-linked), biosynthesis, precursor 10 + UDP in the Golgi apparatus. MAR07480, encoded by V3C99_016014 or V3C99_016015.

Subsystem: Keratan sulfate biosynthesis